Cell wall organisation > cutin and suberin > export > cuticular lipid transfer accessory factor (LTPG)
Elaeis guineensis, MapMan bin assignment (PLAZA 5.0)

Identifier: 21.9.4.4
Parent bin: Cell wall organisation > cutin and suberin > export

Genes assigned to this bin (1):
- p5.00_sc00052_p0030
